Phosphatidylglycerol biosynthesis in Dictyostelium purpureum

Class: Phospholipid metabolism. Proteins placed by automatic annotation (unreviewed entries).

Sub-pathway: phosphatidylglycerol from CDP-diacylglycerol
Step 1 of 2: CDP-diacylglycerol--glycerol-3-phosphate 1-phosphatidyltransferase (EC 2.7.8.5). Genes: DICPUDRAFT_96603 (F0Z9V6)
  a CDP-1,2-diacyl-sn-glycerol + sn-glycerol 3-phosphate = a 1,2-diacyl-sn-glycero-3-phospho-(1'-sn-glycero-3'-phosphate) + CMP + H(+) [RHEA:12593]
